Protoporphyrin-IX biosynthesis in Kluyvera cryocrescens

Class: Porphyrin-containing compound metabolism. Proteins placed by automatic annotation (unreviewed entries).

Sub-pathway: 5-aminolevulinate from L-glutamyl-tRNA(Glu)
Step 1 of 2: glutamyl-tRNA reductase (EC 1.2.1.70). Genes: hemA_2 (NCTC12993_05025, A0A485BZ45)
  (S)-4-amino-5-oxopentanoate + tRNA(Glu) + NADP(+) = L-glutamyl-tRNA(Glu) + NADPH + H(+) [RHEA:12344]

Sub-pathway: coproporphyrinogen-III from 5-aminolevulinate
Step 1 of 4: porphobilinogen synthase (EC 4.2.1.24). Genes: hemB (NCTC12993_07602, A0A2X3GFE1)
  2 5-aminolevulinate = porphobilinogen + 2 H2O + H(+) [RHEA:24064]
Step 2 of 4: hydroxymethylbilane synthase (EC 2.5.1.61). Genes: hemC (NCTC12993_04071, A0A2X3DMS4)
  4 porphobilinogen + H2O = hydroxymethylbilane + 4 NH4(+) [RHEA:13185]
Step 3 of 4: uroporphyrinogen-III synthase (EC 4.2.1.75). Genes: NCTC12993_04069 (A0A485BAJ8)
  hydroxymethylbilane = uroporphyrinogen III + H2O [RHEA:18965]
Step 4 of 4: uroporphyrinogen decarboxylase (EC 4.1.1.37). Genes: hemE_1 (NCTC12993_04179, A0A485B8A8)
  uroporphyrinogen III + 4 H(+) = coproporphyrinogen III + 4 CO2 [RHEA:19865]

Sub-pathway: protoporphyrinogen-IX from coproporphyrinogen-III (AdoMet route)
Step 1 of 1: coproporphyrinogen dehydrogenase (EC 1.3.98.3). Genes: hemN_4 (NCTC12993_03816, A0A485B675)
  coproporphyrinogen III + 2 S-adenosyl-L-methionine = protoporphyrinogen IX + 2 5'-deoxyadenosine + 2 L-methionine + 2 CO2 [RHEA:15425]

Sub-pathway: protoporphyrin-IX from protoporphyrinogen-IX
Step 1 of 1: protoporphyrinogen IX dehydrogenase (quinone) (EC 1.3.5.3). Genes: hemG (NCTC12993_04127, A0A485B6W2)
  protoporphyrinogen IX + 3 a ubiquinone = protoporphyrin IX + 3 a ubiquinol [RHEA:63936]
  protoporphyrinogen IX + 3 a quinone = protoporphyrin IX + 3 a quinol [RHEA:65032]
  protoporphyrinogen IX + 3 a menaquinone = protoporphyrin IX + 3 a menaquinol [RHEA:27409]
